Subunit: ZNF518B
Organism: Homo sapiens

Predicted complexes listed under this subunit:
- THAP4, ZNF518B [hu.MAP3]